Glycolysis in Mycobacterium szulgai

Class: Carbohydrate degradation. Proteins placed by automatic annotation (unreviewed entries).

Sub-pathway: D-glyceraldehyde 3-phosphate and glycerone phosphate from D-glucose
Step 2 of 4: glucose-6-phosphate isomerase (EC 5.3.1.9). Genes: pgi (AWC27_07200, A0A1X2E2G7)
  alpha-D-glucose 6-phosphate = beta-D-fructose 6-phosphate [RHEA:11816]
Step 3 of 4: 6-phosphofructokinase (EC 2.7.1.11); tagatose-6-phosphate kinase (EC 2.7.1.144). Genes: pfkA (AWC27_18135, A0A1X2FG16)
  beta-D-fructose 6-phosphate + ATP = beta-D-fructose 1,6-bisphosphate + ADP + H(+) [RHEA:16109]
  D-tagatofuranose 6-phosphate + ATP = D-tagatofuranose 1,6-bisphosphate + ADP + H(+) [RHEA:12420]
Step 4 of 4: fructose-bisphosphate aldolase (EC 4.1.2.13). Genes: AWC27_09105 (A0A1X2DWF5)
  beta-D-fructose 1,6-bisphosphate = D-glyceraldehyde 3-phosphate + dihydroxyacetone phosphate [RHEA:14729]

Sub-pathway: D-glyceraldehyde 3-phosphate from glycerone phosphate
Step 1 of 1: triose-phosphate isomerase (EC 5.3.1.1). Genes: tpiA (AWC27_05820, A0A1X2E7N7)
  D-glyceraldehyde 3-phosphate = dihydroxyacetone phosphate [RHEA:18585]

Sub-pathway: pyruvate from D-glyceraldehyde 3-phosphate
Step 2 of 5: phosphoglycerate kinase (EC 2.7.2.3). Genes: pgk (AWC27_05815, A0A1X2E6L9)
  (2R)-3-phosphoglycerate + ATP = (2R)-3-phospho-glyceroyl phosphate + ADP [RHEA:14801]
Step 3 of 5: phosphoglycerate mutase (2,3-diphosphoglycerate-dependent) (EC 5.4.2.11); phosphoglycerate mutase (2,3-diphosphoglycerate-independent) (EC 5.4.2.12). Genes: gpmA (AWC27_22340, A0A1X2F339)
  (2R)-2-phosphoglycerate = (2R)-3-phosphoglycerate [RHEA:15901]
Step 4 of 5: phosphopyruvate hydratase (EC 4.2.1.11). Genes: eno (AWC27_05530, A0A1X2E7L0)
  (2R)-2-phosphoglycerate = phosphoenolpyruvate + H2O [RHEA:10164]
Step 5 of 5: pyruvate kinase (EC 2.7.1.40). Genes: AWC27_12565 (A0A1X2DNW4)
  pyruvate + ATP = phosphoenolpyruvate + ADP + H(+) [RHEA:18157]

Not placed at a step:
Other members. Genes: AWC27_09920 (A0A1X2DUL3)
